D-alanine biosynthesis in Actinoplanes lutulentus

Class: Amino-acid biosynthesis. Proteins placed by automatic annotation (unreviewed entries).

Sub-pathway: D-alanine from L-alanine
Step 1 of 1: alanine racemase (EC 5.1.1.1). Genes: B0I29_11526 (A0A327Z7G5), B0I29_103462 (A0A327ZJ08), B0I29_10121 (A0A327ZKV9), B0I29_10154 (A0A327ZNQ1)
  L-alanine = D-alanine [RHEA:20249]
